folate polyglutamylation

Organism: Chromochloris zofingiensis
Source: CzofingiensisCyc enzyme list, placed on PMN pathways by enzyme name (computationally predicted pathway/genome database)

Steps:
1. a tetrahydrofolate + ATP + formate <=> an N10-formyltetrahydrofolate + ADP + phosphate (EC 6.3.4.3; FORMATETHFLIG-RXN)
   enzyme: formate:tetrahydropteroylpolyglutamate ligase, encoded by Cz04g33040
2. an N10-formyltetrahydrofolate + L-glutamate + ATP => an N10-formyltetrahydrofolate + ADP + phosphate (EC 6.3.2.17; FORMYLTHFGLUSYNTH-RXN)
   enzyme: 10-formyl-tetrahydrofolylpolyglutamate synthetase, encoded by Cz08g08020
3. L-serine + a tetrahydrofolate <=> glycine + a 5,10-methylenetetrahydrofolate + H2O (EC 2.1.2.1; GLYOHMETRANS-RXN)
   enzyme: 5,10-methylenetetrahydrofolate:glycine hydroxymethyltransferase, encoded by Cz02g08070, Cz15g07240, Cz11g25200, Cz11g25190, Cz03g20190
4. a 5,10-methylenetetrahydrofolate + L-glutamate + ATP => a 5,10-methylenetetrahydrofolate + ADP + phosphate (EC 6.3.2.17; RXN0-2921)
   no enzyme is linked to this step in the database
5. a tetrahydrofolate + L-glutamate + ATP => a tetrahydrofolate + ADP + phosphate (EC 6.3.2.17; FOLYLPOLYGLUTAMATESYNTH-RXN)
   enzyme: folylpoly-alpha-glutamate synthetase, encoded by Cz08g08020

Genes (7): Cz04g33040, Cz08g08020, Cz02g08070, Cz15g07240, Cz11g25200, Cz11g25190, Cz03g20190

Identifier: PWY-2161
Pathway class: Folate Biosynthesis
Evidence in the reference record: experimental

Summary (from the reference record of this pathway):
General background: Folates act as carriers of one-carbon units in bacterial, mammalian and plant tissues and have been found central to the biosynthesis of various elemental compounds, including glycine, methionine, formylmethionine, thymidylate, pantothenate and purine nucleotides [PMID 11337394]. Polyglutamylation of folates up to seven glutamates appears to be crucial since the turnover rate of those compounds is markedly increased [PMID 9190084] and meets the high demands for folates as observed in plants [PMID 11960743]. The turnover of polyglutamylated folates is realized in various pathways (see folate polyglutamylation II) ensuring the recycling and interconversion of those at high costs produced metabolites. The broad variety of folates biosynthesized in tetrahydrofolate biosynthesis II or folate transformations II form the substrates for the polyglutamylation (this pathway) and the pathway transforming the various folate species (see folate transformations I). About the pathway: Polyglutamylation probably takes place after the reduction step of dihydrofoalate to tetrahydrofolate inclusive the subsequent conversion of related derivatives. The addition of glutamate residues to folate occurs via γ-carboxy-links that represent a specific bond which cannot be cleaved by peptidases or proteases specific for α-carboxyl-linked peptide bonds and require the catalytic specificity of gamma-glutamyl hydrolase. The serine hydroxymethyltransferase converts 5,10-methylene-THF to tetrahydrofolate and possesses also a second catalytic activity converting 5,10-methenyl-tetrahydrofolate to 5-formyl-tetrahydrofolate in the presence of glycine [PMID 2201683] [PMID 1536856]. In the next reaction(s) folylpolyglutamate synthase catalyzes the stepwise formation of polyglutamates from various folates [PMID 11752472] which range from terahydrofolate polyglutamates over N10formyl-tetrahydrofolates to 5,10-methylene-tetrahydrofolates. The intermediary step of the reversible formation of N10formyl-tetrahydrofolate from tetrahydrofolate is carried out by formate-tetrahydrofolate ligase (syn. 10-formyl-THF synthetase) which has been demonstrated to possess a monofunctional activity in plants in contrast to the trifunctional complex in other eucaryotes [PMID 1644815] [PMID 12668769].
